Fatty acid biosynthesis in Vreelandella sulfidaeris

Class: Lipid metabolism. Proteins placed by automatic annotation (unreviewed entries).

Member: enoyl-[acyl-carrier-protein] reductase (NADH) (EC 1.3.1.9); trans-2-enoyl-CoA reductase (NAD(+)) (EC 1.3.1.44). Genes: fabV (DQ400_11465, A0A365TMA0)
  a 2,3-saturated acyl-[ACP] + NAD(+) = a (2E)-enoyl-[ACP] + NADH + H(+) [RHEA:10240]
  a 2,3-saturated acyl-CoA + NAD(+) = a (2E)-enoyl-CoA + NADH + H(+) [RHEA:18177]
Member: 3-hydroxyacyl-[acyl-carrier-protein] dehydratase (EC 4.2.1.59); trans-2-decenoyl-[acyl-carrier-protein] isomerase (EC 5.3.3.14). Genes: fabA (DQ400_11355, A0A365TMS9)
  a (3R)-hydroxyacyl-[ACP] = a (2E)-enoyl-[ACP] + H2O [RHEA:13097]
  (3R)-hydroxydecanoyl-[ACP] = (2E)-decenoyl-[ACP] + H2O [RHEA:41860]
  (2E)-decenoyl-[ACP] = (3Z)-decenoyl-[ACP] [RHEA:23568]
Member: 3-oxoacyl-[acyl-carrier-protein] reductase (EC 1.1.1.100). Genes: fabG (DQ400_01950, A0A365TTY7)
  a (3R)-hydroxyacyl-[ACP] + NADP(+) = a 3-oxoacyl-[ACP] + NADPH + H(+) [RHEA:17397]
Member: beta-ketoacyl-[acyl-carrier-protein] synthase I (EC 2.3.1.41). Genes: DQ400_11360 (A0A365TNP0)
  a fatty acyl-[ACP] + malonyl-[ACP] + H(+) = a 3-oxoacyl-[ACP] + holo-[ACP] + CO2 [RHEA:22836]
  (3Z)-decenoyl-[ACP] + malonyl-[ACP] + H(+) = 3-oxo-(5Z)-dodecenoyl-[ACP] + holo-[ACP] + CO2 [RHEA:54940]
Other members. Genes: acpP (DQ400_01945, A0A365TTT3)
